Pathway: Alanine, aspartate and glutamate metabolism - Paracoccus methylovorus
KEGG pathway pmeh00250
Organism: Paracoccus methylovorus (Prokaryotes > Bacteria > Alphaproteobacteria > Paracoccus)
The steps and any description are KEGG's general ones. This genome's genes are matched to them by orthology.
Class: Metabolism > Amino acid metabolism

## GABA (gamma-Aminobutyrate) shunt (module M00027, partly present)
(1) L-Glutamate => 4-Aminobutanoate. Reaction R00261. No gene is listed for this step.
(2) 4-Aminobutanoate <=> Succinate semialdehyde. 4-Aminobutanoate + 2-Oxoglutarate <=> Succinate semialdehyde + L-Glutamate (R01648, EC 2.6.1.19). Catalysed by 4-aminobutyrate aminotransferase: JWJ88_08965. Alternatively: 4-Aminobutanoate + Pyruvate <=> Succinate semialdehyde + L-Alanine (R10178, EC 2.6.1.96). Catalysed by 4-aminobutyrate---pyruvate transaminase: JWJ88_15215, JWJ88_06385.
(3) Succinate semialdehyde => Succinate. Succinate semialdehyde + NAD+ + H2O <=> Succinate + NADH + H+ (R00713, EC 1.2.1.16). Catalysed by succinate-semialdehyde dehydrogenase / glutarate-semialdehyde dehydrogenase: JWJ88_17525, JWJ88_18610, JWJ88_12180, JWJ88_08490. Alternatively: Succinate semialdehyde + NADP+ + H2O <=> Succinate + NADPH + H+ (R00714, EC 1.2.1.16, 1.2.1.79). Catalysed by succinate-semialdehyde dehydrogenase / glutarate-semialdehyde dehydrogenase: JWJ88_17525, JWJ88_18610, JWJ88_12180, JWJ88_08490.

## Further reactions
- L-Glutamate <=> Ammonia + 2-Oxoglutarate. L-Glutamate + NADP+ + H2O <=> 2-Oxoglutarate + Ammonia + NADPH + H+ (R00248, EC 1.4.1.13, 1.4.1.4). Catalysed by glutamate dehydrogenase (NADP+): gdhA (JWJ88_03130); glutamate synthase (NADPH) large chain: gltB (JWJ88_01615); glutamate synthase (NADPH) small chain: JWJ88_01625.
- L-Glutamine + 2-Oxoglutarate => L-Glutamate. 2 L-Glutamate + NADP+ <=> L-Glutamine + 2-Oxoglutarate + NADPH + H+ (R00114, EC 1.4.1.13). Catalysed by glutamate synthase (NADPH) large chain: gltB; glutamate synthase (NADPH) small chain: JWJ88_01625.
- L-Glutamate => L-Glutamine. ATP + L-Glutamate + Ammonia <=> ADP + Orthophosphate + L-Glutamine (R00253, EC 6.3.1.2). Catalysed by glutamine synthetase: glnA (JWJ88_13925), JWJ88_16960, JWJ88_05250, JWJ88_07750.
- L-Glutamine => Ammonia + L-Glutamate. L-Glutamine + H2O <=> L-Glutamate + Ammonia (R00256, EC 3.5.1.2, 6.3.5.5). Catalysed by glutaminase: glsA (JWJ88_14465); carbamoyl-phosphate synthase large subunit: carB (JWJ88_04025); carbamoyl-phosphate synthase small subunit: carA (JWJ88_08040); phosphoribosylformylglycinamidine synthase subunit PurQ / glutaminase: purQ (JWJ88_20235).
- L-Glutamine => Carbamoyl phosphate. 2 ATP + L-Glutamine + HCO3- + H2O <=> 2 ADP + Orthophosphate + L-Glutamate + Carbamoyl phosphate (R00575, EC 6.3.5.5). Catalysed by carbamoyl-phosphate synthase large subunit: carB; carbamoyl-phosphate synthase small subunit: carA.
- L-Glutamine => D-Glucosamine 6-phosphate. L-Glutamine + D-Fructose 6-phosphate <=> L-Glutamate + D-Glucosamine 6-phosphate (R00768, EC 2.6.1.16). Catalysed by glutamine---fructose-6-phosphate transaminase (isomerizing): JWJ88_01570, glmS (JWJ88_02245).
- L-Glutamine => 5-Phosphoribosylamine. 5-Phosphoribosylamine + Diphosphate + L-Glutamate <=> L-Glutamine + 5-Phospho-alpha-D-ribose 1-diphosphate + H2O (R01072, EC 2.4.2.14). Catalysed by amidophosphoribosyltransferase: JWJ88_04675.
- (S)-1-Pyrroline-5-carboxylate <=> L-Glutamate. (S)-1-Pyrroline-5-carboxylate + NAD+ + 2 H2O <=> L-Glutamate + NADH + H+ (R00707, EC 1.2.1.88). Catalysed by RHH-type transcriptional regulator, proline utilization regulon repressor / proline dehydrogenase / delta 1-pyrroline-5-carboxylate dehydrogenase: putA (JWJ88_05870).
- (S)-1-Pyrroline-5-carboxylate <=> L-Glutamate. (S)-1-Pyrroline-5-carboxylate + NADP+ + 2 H2O <=> L-Glutamate + NADPH + H+ (R00708, EC 1.2.1.88). Catalysed by RHH-type transcriptional regulator, proline utilization regulon repressor / proline dehydrogenase / delta 1-pyrroline-5-carboxylate dehydrogenase: putA.
- Pyruvate => L-Alanine. L-Alanine + NAD+ + H2O <=> Pyruvate + Ammonia + NADH + H+ (R00396, EC 1.4.1.1). Catalysed by alanine dehydrogenase: ald (JWJ88_17815).
- L-Alanine => Pyruvate. L-Alanine + Glyoxylate <=> Pyruvate + Glycine (R00369, EC 2.6.1.44). Catalysed by alanine-glyoxylate transaminase / serine-glyoxylate transaminase / serine-pyruvate transaminase: JWJ88_04585.
- L-Aspartate <=> Oxaloacetate. L-Aspartate + 2-Oxoglutarate <=> Oxaloacetate + L-Glutamate (R00355, EC 2.6.1.1). Catalysed by aspartate aminotransferase: JWJ88_03435; aspartate aminotransferase: JWJ88_02290.
- L-Aspartate => Oxaloacetate. L-Aspartate + H2O + Oxygen <=> Oxaloacetate + Ammonia + Hydrogen peroxide (R00357, EC 1.4.3.16). Catalysed by L-aspartate oxidase: JWJ88_18690.
- L-Asparagine => L-Aspartate. L-Asparagine + H2O <=> L-Aspartate + Ammonia (R00485, EC 3.5.1.1). Catalysed by L-asparaginase: JWJ88_16280.
- L-Aspartate => Fumarate. L-Aspartate <=> Fumarate + Ammonia (R00490, EC 4.3.1.1). Catalysed by aspartate ammonia-lyase: JWJ88_21220, aspA (JWJ88_03440).
- L-Aspartate => N6-(1,2-Dicarboxyethyl)-AMP. GTP + IMP + L-Aspartate <=> GDP + Orthophosphate + N6-(1,2-Dicarboxyethyl)-AMP (R01135, EC 6.3.4.4). Catalysed by adenylosuccinate synthase: JWJ88_02185.
- N6-(1,2-Dicarboxyethyl)-AMP => Fumarate. N6-(1,2-Dicarboxyethyl)-AMP <=> Fumarate + AMP (R01083, EC 4.3.2.2). Catalysed by adenylosuccinate lyase: JWJ88_13920.
- L-Aspartate => N-Carbamoyl-L-aspartate. Carbamoyl phosphate + L-Aspartate <=> Orthophosphate + N-Carbamoyl-L-aspartate (R01397, EC 2.1.3.2). Catalysed by aspartate carbamoyltransferase catalytic subunit: JWJ88_01185.
- L-Aspartate => N-(L-Arginino)succinate. ATP + L-Citrulline + L-Aspartate <=> AMP + Diphosphate + N-(L-Arginino)succinate (R01954, EC 6.3.4.5). Catalysed by argininosuccinate synthase: JWJ88_01670.
- N-(L-Arginino)succinate => Fumarate. N-(L-Arginino)succinate <=> Fumarate + L-Arginine (R01086, EC 4.3.2.1). Catalysed by argininosuccinate lyase: argH (JWJ88_06730).
